Pathway: Sulfur relay system - Mycobacterium senriense
KEGG pathway mser04122
Organism: Mycobacterium senriense (Prokaryotes > Bacteria > Actinomycetota > Mycobacterium)
Projected from a reference pathway through KEGG orthologs, so not all of it need apply to this organism.
Only part of this genome's gene assignments is listed here.
Class: Genetic Information Processing > Folding, sorting and degradation

Interactions and regulation (reference wiring, genes placed by orthology)
  Key: -> activation, -| inhibition, => induced expression, =| repressed expression, --- binding, -+- dissociation, ..> indirect effect, -/- lost interaction, ... state change.
  iscS -> sseA/cysA2/sseB
  moaD2 --- moeZ
  moaD2 -> moaE2
  iscS -> moeZ

Genes
  mnmA (MTY59_00110): tRNA-uridine 2-sulfurtransferase [K00566; EC 2.8.1.13]
  sseA (MTY59_04570): thiosulfate/3-mercaptopyruvate sulfurtransferase [K01011; EC 2.8.1.1, 2.8.1.2]
  cysA2 (MTY59_26090): thiosulfate/3-mercaptopyruvate sulfurtransferase [K01011; EC 2.8.1.1, 2.8.1.2]
  sseB (MTY59_37270): thiosulfate/3-mercaptopyruvate sulfurtransferase [K01011; EC 2.8.1.1, 2.8.1.2]
  thiS (MTY59_09810): sulfur carrier protein [K03154]
  moaE2 (MTY59_27860): molybdopterin synthase catalytic subunit [K03635; EC 2.8.1.12]
  moaD2 (MTY59_27880): sulfur-carrier protein [K03636]
  moaC2 (MTY59_27840): cyclic pyranopterin monophosphate synthase [K03637; EC 4.6.1.17]
  moaA2 (MTY59_27890): GTP 3',8-cyclase [K03639; EC 4.1.99.22]
  iscS (MTY59_00120): cysteine desulfurase [K04487; EC 2.8.1.7]
  moeZ (MTY59_03360): sulfur-carrier protein adenylyltransferase/sulfurtransferase [K21147; EC 2.7.7.80, 2.7.7.-, 2.8.1.11, 2.8.1.-]
